A KEGG organism pathway
Organism: Edaphobacter paludis (Prokaryotes > Bacteria > Acidobacteriota > Edaphobacter)
Projected from a reference pathway through KEGG orthologs, so not all of it need apply to this organism.
Only part of this genome's gene assignments is listed here.

[Genes]
  ligD (P4G45_06455): bifunctional non-homologous end joining protein LigD [K01971; EC 6.5.1.1]

This pathway is Non-homologous end-joining - Edaphobacter paludis.
KEGG pathway epl03450
Class: Genetic Information Processing > Replication and repair
